Pathway: Trail mediated signaling pathway
Species: Canis lupus familiaris
Database: Rat Genome Database Pathway Ontology annotations
Description: Trail-mediated signaling leads to apoptosis via assembly of the DISC complex (Death-Inducing Signaling Complex) downstream of its receptors.
Identifier: PW:0000682
Parent terms: is a extrinsic apoptotic pathway; is a tumor necrosis factor superfamily mediated signaling pathway
Evidence codes: ISO sequence orthology

Genes annotated directly (7):
- BID (BH3 interacting domain death agonist): ISO PMID:17403612
- CASP3 (caspase 3): ISO PMID:17403612
- CASP7 (caspase 7): ISO PMID:19961901
- CASP8 (caspase 8): ISO from PID; ISO PMID:17403612
- CFLAR (CASP8 and FADD like apoptosis regulator): ISO from PID; ISO PMID:17403612
- FADD (Fas associated via death domain): ISO from PID; ISO PMID:17403612
- TNFSF10 (TNF superfamily member 10): ISO from PID; ISO PMID:17403612; ISO PMID:19385008

Genes annotated directly: ISO from PID (21):
PIK3R1, TRADD, PIK3CA, MAPK1, MAP3K1, LOC100856339, MAPK3, IKBKG, TRAF2, CASP10, PIK3CB, RIPK1, PIK3CD, DAP3, PIK3R2, SMPD1, MAP2K4, CHUK, IKBKB, MAPK8, LOC100688321
